# Alanine, aspartate and glutamate metabolism - Bifidobacterium bifidum S17
KEGG pathway bbi00250
Organism: Bifidobacterium bifidum S17 (Prokaryotes > Bacteria > Actinomycetota > Bifidobacterium)
Genes are placed on KEGG's reference pathway by orthology. The organism may not use every step.
Class: Metabolism > Amino acid metabolism

Reactions
  L-Glutamate <=> Ammonia + 2-Oxoglutarate. L-Glutamate + NADP+ + H2O <=> 2-Oxoglutarate + Ammonia + NADPH + H+ (R00248, EC 1.4.1.13, 1.4.1.4). Catalysed by glutamate dehydrogenase (NADP+): BBIF_0019; glutamate synthase (NADPH) large chain: gltB (BBIF_0872); glutamate synthase (NADPH) small chain: gltD (BBIF_0873).
  L-Glutamine + 2-Oxoglutarate => L-Glutamate. 2 L-Glutamate + NADP+ <=> L-Glutamine + 2-Oxoglutarate + NADPH + H+ (R00114, EC 1.4.1.13). Catalysed by glutamate synthase (NADPH) large chain: gltB; glutamate synthase (NADPH) small chain: gltD.
  L-Glutamate => L-Glutamine. ATP + L-Glutamate + Ammonia <=> ADP + Orthophosphate + L-Glutamine (R00253, EC 6.3.1.2). Catalysed by glutamine synthetase: glnA1 (BBIF_0556), glnA (BBIF_0719).
  L-Glutamine => Ammonia + L-Glutamate. L-Glutamine + H2O <=> L-Glutamate + Ammonia (R00256, EC 6.3.5.5). Catalysed by carbamoyl-phosphate synthase large subunit: carB (BBIF_1244); carbamoyl-phosphate synthase small subunit: carA (BBIF_1245).
  L-Glutamine => Carbamoyl phosphate. 2 ATP + L-Glutamine + HCO3- + H2O <=> 2 ADP + Orthophosphate + L-Glutamate + Carbamoyl phosphate (R00575, EC 6.3.5.5). Catalysed by carbamoyl-phosphate synthase large subunit: carB; carbamoyl-phosphate synthase small subunit: carA.
  L-Glutamine => 5-Phosphoribosylamine. 5-Phosphoribosylamine + Diphosphate + L-Glutamate <=> L-Glutamine + 5-Phospho-alpha-D-ribose 1-diphosphate + H2O (R01072, EC 2.4.2.14). Catalysed by amidophosphoribosyltransferase: purF (BBIF_1268).
  L-Alanine <=> Pyruvate. L-Alanine + 2-Oxoglutarate <=> Pyruvate + L-Glutamate (R00258, EC 2.6.1.2). Catalysed by alanine-synthesizing transaminase: BBIF_0870.
  L-Aspartate <=> Oxaloacetate. L-Aspartate + 2-Oxoglutarate <=> Oxaloacetate + L-Glutamate (R00355, EC 2.6.1.1). Catalysed by aspartate aminotransferase: aspC1 (BBIF_0278); aspartate aminotransferase: yhdR (BBIF_0311).
  L-Aspartate => Oxaloacetate. L-Aspartate + H2O + Oxygen <=> Oxaloacetate + Ammonia + Hydrogen peroxide (R00357, EC 1.4.3.16). Catalysed by L-aspartate oxidase: nadB (BBIF_0624).
  L-Asparagine => L-Aspartate. L-Asparagine + H2O <=> L-Aspartate + Ammonia (R00485, EC 3.5.1.1). Catalysed by L-asparaginase / beta-aspartyl-peptidase: BBIF_1156.
  L-Aspartate => Fumarate. L-Aspartate <=> Fumarate + Ammonia (R00490, EC 4.3.1.1). Catalysed by aspartate ammonia-lyase: ansB (BBIF_1214).
  L-Aspartate <=> D-Aspartate (R00491, EC 5.1.1.13). Catalysed by aspartate racemase: aspA (BBIF_0601).
  L-Aspartate => N6-(1,2-Dicarboxyethyl)-AMP. GTP + IMP + L-Aspartate <=> GDP + Orthophosphate + N6-(1,2-Dicarboxyethyl)-AMP (R01135, EC 6.3.4.4). Catalysed by adenylosuccinate synthase: purA (BBIF_0178).
  N6-(1,2-Dicarboxyethyl)-AMP => Fumarate. N6-(1,2-Dicarboxyethyl)-AMP <=> Fumarate + AMP (R01083, EC 4.3.2.2). Catalysed by adenylosuccinate lyase: purB (BBIF_0661).
  L-Aspartate => N-Carbamoyl-L-aspartate. Carbamoyl phosphate + L-Aspartate <=> Orthophosphate + N-Carbamoyl-L-aspartate (R01397, EC 2.1.3.2). Catalysed by aspartate carbamoyltransferase catalytic subunit: pyrB (BBIF_0893); aspartate carbamoyltransferase regulatory subunit: pyrI (BBIF_0894).
  L-Aspartate => N-(L-Arginino)succinate. ATP + L-Citrulline + L-Aspartate <=> AMP + Diphosphate + N-(L-Arginino)succinate (R01954, EC 6.3.4.5). Catalysed by argininosuccinate synthase: argG (BBIF_1097).
  N-(L-Arginino)succinate => Fumarate. N-(L-Arginino)succinate <=> Fumarate + L-Arginine (R01086, EC 4.3.2.1). Catalysed by argininosuccinate lyase: argH (BBIF_1089).

Compounds on the reference map, across all species
Ammonia; Pyruvate; L-Glutamate; 2-Oxoglutarate; Oxaloacetate; L-Alanine; Succinate; L-Aspartate; L-Glutamine; Fumarate; L-Asparagine; Citrate; Carbamoyl phosphate; Succinate semialdehyde; 4-Aminobutanoate; D-Glucosamine 6-phosphate; D-Aspartate; N-Carbamoyl-L-aspartate; 2-Oxoglutaramate; N-Acetyl-L-aspartate; 2-Oxosuccinamate; 5-Phosphoribosylamine; N-(L-Arginino)succinate; N6-(1,2-Dicarboxyethyl)-AMP; (S)-1-Pyrroline-5-carboxylate; N-Acetylaspartylglutamate; beta-Citryl-L-glutamate; N-Acetylaspartylglutamylglutamate

Related pathways
  Glycolysis / Gluconeogenesis; Citrate cycle (TCA cycle); Arginine biosynthesis; Purine metabolism; Pyrimidine metabolism; Glycine, serine and threonine metabolism; Monobactam biosynthesis; Lysine biosynthesis; Arginine and proline metabolism; Histidine metabolism; D-Amino acid metabolism; Glutathione metabolism; Amino sugar and nucleotide sugar metabolism; Pyruvate metabolism; Glyoxylate and dicarboxylate metabolism; Butanoate metabolism; C5-Branched dibasic acid metabolism; Nicotinate and nicotinamide metabolism; Pantothenate and CoA biosynthesis; Nitrogen metabolism
